Organism: Alicyclobacillus acidocaldarius subsp. acidocaldarius DSM 446. Proteins placed by automatic annotation (unreviewed entries).

Sub-pathway: sn-glycerol 3-phosphate from glycerol
Step 1 of 1: glycerol kinase (EC 2.7.1.30). Genes: glpK (Aaci_0055, C8WQ15)
  glycerol + ATP = sn-glycerol 3-phosphate + ADP + H(+) [RHEA:21644]

Sub-pathway: glycerone phosphate from sn-glycerol 3-phosphate (anaerobic route)
Step 1 of 1: glycerol-3-phosphate dehydrogenase (EC 1.1.5.3). Genes: Aaci_0056 (C8WQ16)
  a quinone + sn-glycerol 3-phosphate = dihydroxyacetone phosphate + a quinol [RHEA:18977]

Pathway: glycerol degradation via glycerol kinase pathway (polyol metabolism) in Alicyclobacillus acidocaldarius subsp. acidocaldarius DSM 446.
